Organism: Alloyangia pacifica. Proteins placed by automatic annotation (unreviewed entries).

Member: ribonucleoside-diphosphate reductase (EC 1.17.4.1). Genes: SAMN04488050_102550 (A0A1I6QZ91), SAMN04488050_102549 (A0A1I6QZG5)
  a 2'-deoxyribonucleoside 5'-diphosphate + [thioredoxin]-disulfide + H2O = a ribonucleoside 5'-diphosphate + [thioredoxin]-dithiol [RHEA:23252]

Pathway: DNA replication (genetic information processing) in Alloyangia pacifica.
